Organism: Anthoceros agrestis
Source: MapMan bin assignment (PLAZA 5.0)

Genes assigned to this bin (1):
- AagrBONN_evm.TU.Sc2ySwM_344.357

MapMan bin: RNA processing > ribonuclease activities > RNA-dependent RNase P complex > component RPP25/POP6 or RPP20/POP7
Identifier: 16.6.3.6
Parent bin: RNA processing > ribonuclease activities > RNA-dependent RNase P complex
